Pentose phosphate pathway in Barrientosiimonas endolithica NBRC 110608

Genome GCF_030296655.1 (Actinomycetota); 5 of 8 orthologous groups present.

- Zwf, Glucose-6-phosphate dehydrogenase (COG0364; EC 1.1.1.49): QUE40_RS08690 (WP_142005309.1, 514 aa)
- Pgl, 6-phosphogluconolactonase (COG0363; EC 3.1.1.31): QUE40_RS08700 (WP_289232898.1, 245 aa)
- RpiB, Ribose 5-phosphate isomerase B (COG0698; EC 5.3.1.6): QUE40_RS05160 (WP_142004686.1, 155 aa)
- TktA, Transketolase (COG0021; EC 2.2.1.1): QUE40_RS08675 (WP_289232895.1, 719 aa)
- TalB, Transaldolase (COG0176; EC 2.2.1.2): QUE40_RS08680 (WP_142005308.1, 381 aa)
Not found in this genome: Gnd (COG0362), Rpe (COG0036), RpiA (COG0120)
